Organism: Candidatus Nitrososphaera evergladensis SR1. Proteins placed by automatic annotation (unreviewed entries).

Sub-pathway: (S)-dihydroorotate from bicarbonate
Step 1 of 3: carbamoyl-phosphate synthase (glutamine-hydrolyzing) (EC 6.3.5.5); glutaminase (EC 3.5.1.2). Genes: carA (NTE_02173, A0A075MU32)
  hydrogencarbonate + L-glutamine + 2 ATP + H2O = carbamoyl phosphate + L-glutamate + 2 ADP + phosphate + 2 H(+) [RHEA:18633]
  L-glutamine + H2O = L-glutamate + NH4(+) [RHEA:15889]
Step 2 of 3: aspartate carbamoyltransferase (EC 2.1.3.2). Genes: pyrB (NTE_00009, A0A075MLD7)
  carbamoyl phosphate + L-aspartate = N-carbamoyl-L-aspartate + phosphate + H(+) [RHEA:20013]

Sub-pathway: UMP from orotate
Step 1 of 2: orotate phosphoribosyltransferase (EC 2.4.2.10). Genes: pyrE (NTE_00615, A0A075MNG8)
  orotidine 5'-phosphate + diphosphate = orotate + 5-phospho-alpha-D-ribose 1-diphosphate [RHEA:10380]
Step 2 of 2: orotidine-5'-phosphate decarboxylase (EC 4.1.1.23). Genes: NTE_00653 (A0A075MNE5)
  orotidine 5'-phosphate + H(+) = UMP + CO2 [RHEA:11596]

Pathway: UMP biosynthesis via de novo pathway (pyrimidine metabolism) in Candidatus Nitrososphaera evergladensis SR1.
